Organism: Mus musculus (translated from human by orthology)

Regulation collected from pathway and interaction resources:
Ar (Androgen receptor) regulates transcription of [this gene product] [HTRIdb; PMID 20610535]
Foxp3 (Forkhead box protein P3) regulates transcription of [this gene product] [HTRIdb; PMID 20554955]

Target: Bivm
Identifier: Q8CBX9
Protein name: Basic immunoglobulin-like variable motif-containing protein